Glycogen biosynthesis in Aquimarina brevivitae

Class: Glycan biosynthesis. Proteins placed by automatic annotation (unreviewed entries).

Member: starch synthase (EC 2.4.1.21). Genes: glgA (EV197_2426, A0A4Q7P267)
  [(1->4)-alpha-D-glucosyl](n) + ADP-alpha-D-glucose = [(1->4)-alpha-D-glucosyl](n+1) + ADP + H(+) [RHEA:18189]
Other members. Genes: glgB (EV197_2424, A0A4Q7P1V2)
